# Cobalamin transport and metabolism - Kribbella qitaiheensis
KEGG pathway kqi04980
Organism: Kribbella qitaiheensis (Prokaryotes > Bacteria > Actinomycetota > Kribbella)
Derived from the reference map by orthology, which does not show that the pathway is active here.
Class: Organismal Systems > Digestive system

Interactions and regulation (reference wiring, genes placed by orthology):
- Key: -> activation, -| inhibition, => induced expression, =| repressed expression, --- binding, -+- dissociation, ..> indirect effect, -/- lost interaction, ... state change.
- F1D05_07535 [MMAB] -> Cob(II)alamin (binding/association)
- Cobamide coenzyme --- meaB

Genes:
- F1D05_07535: cob(I)yrinic acid a,c-diamide adenosyltransferase [K00798; EC 2.5.1.17]
- meaB (F1D05_07255): methylmalonyl Co-A mutase-associated GTPase MeaB [K07588; EC 3.6.5.-]
- metH (F1D05_13605): methionine synthase [K00548; EC 2.1.1.13]
